Chloroalkane and chloroalkene degradation - Paenibacillus xylanexedens
KEGG pathway pxl00625
Organism: Paenibacillus xylanexedens (Prokaryotes > Bacteria > Bacilli > Paenibacillus)
Projected from a reference pathway through KEGG orthologs, so not all of it need apply to this organism.
Class: Metabolism > Xenobiotics biodegradation and metabolism

Reactions
- Chloroacetaldehyde => Chloroacetic acid. Chloroacetaldehyde + NAD+ + H2O <=> Chloroacetic acid + NADH + H+ (R05286, EC 1.2.1.3). Catalysed by aldehyde dehydrogenase (NAD+): BS614_15550, BS614_20450, BS614_21400.
- trans-3-Chloro-2-propene-1-ol => trans-3-Chloroallyl aldehyde. trans-3-Chloro-2-propene-1-ol + NAD+ <=> trans-3-Chloroallyl aldehyde + NADH + H+ (R05233, EC 1.1.1.1). Catalysed by S-(hydroxymethyl)glutathione dehydrogenase / alcohol dehydrogenase: BS614_13780; acetaldehyde dehydrogenase / alcohol dehydrogenase: BS614_23275.
- trans-3-Chloroallyl aldehyde => trans-3-Chloroacrylic acid. trans-3-Chloroallyl aldehyde + H2O <=> trans-3-Chloroacrylic acid + 2 H+ (R05237, EC 1.2.1.3). Catalysed by aldehyde dehydrogenase (NAD+): BS614_15550, BS614_20450, BS614_21400.
- cis-3-Chloro-2-propene-1-ol => cis-3-Chloroallyl aldehyde. cis-3-Chloro-2-propene-1-ol + NAD+ <=> cis-3-Chloroallyl aldehyde + NADH + H+ (R05234, EC 1.1.1.1). Catalysed by S-(hydroxymethyl)glutathione dehydrogenase / alcohol dehydrogenase: BS614_13780; acetaldehyde dehydrogenase / alcohol dehydrogenase: BS614_23275.
- cis-3-Chloroallyl aldehyde => cis-3-Chloroacrylic acid. cis-3-Chloroallyl aldehyde + H2O <=> cis-3-Chloroacrylic acid + 2 H+ (R05238, EC 1.2.1.3). Catalysed by aldehyde dehydrogenase (NAD+): BS614_15550, BS614_20450, BS614_21400.
